One subsystem of EMBL GEMs Aquincola tertiaricarbonis MIMtkpLc11, a genome-scale metabolic model of Aquincola tertiaricarbonis MIMtkpLc11: 4 reactions and 3 genes.
The model file names no subsystems; reactions are grouped by the subsystem or pathway that their identifiers have in BiGG, VMH, KEGG or MetaCyc, so a group may be only a fragment of its pathway.

- ATP + Deamino-NAD+ + L-Glutamine + H2O → AMP + L-Glutamate + H+ + NAD+ + Diphosphate in the cytosol. Nicotinate-mononucleotide adenylyltransferase (EC 6.3.5.1), encoded by WP_046112631.1 or WP_046113227.1.
- H2O + NMN → Phosphate + N Ribosylnicotinamide C11H15N2O5 in the cytosol. Nicotinamide ribonucleotide phosphohydrolase (EC 3.1.3.5), encoded by WP_046114087.1.
- H+ + Nicotinate + Alpha-D-Ribose 1-phosphate → Phosphate + Nicotinate D-ribonucleoside in the cytosol. Nucleotide phosphatase (EC 2.4.2.1), no gene assigned.
- ATP + Nicotinate D-ribonucleoside → ADP + H+ + Nicotinate D-ribonucleotide in the cytosol. Nicotinate D-ribonucleotide synthase (ATP) (EC 2.7.1.173), encoded by WP_046114087.1.

Subsystem: NAD Metabolism